A KEGG organism pathway
Organism: Pseudomyrmex gracilis (graceful twig ant) (Eukaryotes > Animals > Insects > Hymenoptera)
The steps and any description are KEGG's general ones. This genome's genes are matched to them by orthology.

## Interactions and regulation (reference wiring, genes placed by orthology)
Nrg binds Nrg.
Nrg activates 109863641 [ANK2].
109863641 [ANK2] binds alpha-Spec.
Fak activates Src64B.
Src64B activates Rho1.
sl activates D-myo-Inositol 1,4,5-trisphosphate.
cno activates Rap1.
109856330 [RAPGEF2] activates Rap1.
sli/109851651 [SLIT1] binds 109854238 [ROBO2].
109854238 [ROBO2] activates 109857718 [SRGAP] and Abl.
109854238 [ROBO2] inhibits Akt.
Abl inhibits 109855144 [CTNNB1] by phosphorylation.
109857718 [SRGAP] inhibits 109859709 [CDC42]/109859949 [CDC42] and Rho1.
Akt inhibits 109852652 [GSK3B] by phosphorylation.
109852652 [GSK3B] inhibits 109855144 [CTNNB1] by phosphorylation.
109856921 [AIP3] activates Rap1.
sli binds 109854238 [ROBO2].
109857718 [SRGAP] inhibits the complex of zip + sqh/Mlc-c.
The complex of 109863773 [WASL] + mbt activates Arp1/109852450 [ACTB_G1].
cora binds alpha-Spec.
109859709 [CDC42]/109859949 [CDC42] activates IRSp53.
IRSp53 indirectly activates Arp1/109852450 [ACTB_G1].
Pax inhibits Arf51F.
Arf51F activates Mtl/Rac1/109854792 [RAC1].
Lar binds Lar.
Lar activates Liprin-alpha and the complex of ckn + CASK.
Liprin-alpha activates Grip.
sns binds sns and 109855445 [KIRREL].
109855445 [KIRREL] activates pyd, dock, the complex of 109853092 [PARD3] + par-6 + aPKC and CASK.
dock indirectly activates 109863773 [WASL].
109863773 [WASL] indirectly activates Arpc5 group (Arpc5, Arpc4, Arpc3A, Arpc1, Arp3, Arp2, Arpc2).
Arpc5 group activates Arp1/109852450 [ACTB_G1].
pyd indirectly activates 109856921 [AIP3].
109856921 [AIP3] activates Arp1/109852450 [ACTB_G1].
sns activates pyd, dock and the complex of 109853092 [PARD3] + par-6 + aPKC.
109855445 [KIRREL] binds sns and 109855445 [KIRREL].
Rho1 group (Rho1, Mtl, Rac1, 109854792 [RAC1]) indirectly activates Fak, Pax and 109858935 [MYLK].
Rho1 group activates Actn.
Actn binds Arp1/109852450 [ACTB_G1].
Pkc53E indirectly activates 109859454 [P38], bsk and rl.
Dok indirectly activates vap.
cno activates smash, Actn, CAP, Vinc and 109859709 [CDC42]/109859949 [CDC42].
smash activates Arp1/109852450 [ACTB_G1].
Actn activates Arp1/109852450 [ACTB_G1].
CAP activates Arp1/109852450 [ACTB_G1].
Vinc activates Arp1/109852450 [ACTB_G1].
CASK indirectly activates Arp1/109852450 [ACTB_G1].
vari indirectly activates Arp1/109852450 [ACTB_G1].
sl indirectly activates Calcium cation.
sl indirectly activates rl.
cora indirectly activates Arp1/109852450 [ACTB_G1].
drk activates 109860231 [LCP2].
drk indirectly activates Pi3K21B/Pi3K92E.
Pi3K21B/Pi3K92E indirectly activates Akt.
109860231 [LCP2] indirectly activates Vav.
Vav indirectly activates sl.
Pi3K21B/Pi3K92E indirectly activates Pdk1.
Pdk1 indirectly activates Akt.

## Genes
109858935: calcium/calmodulin-dependent protein kinase type IV-like isoform X1 [K00907; EC 2.7.11.18]
Pi3K92E (109855345): phosphatidylinositol 4,5-bisphosphate 3-kinase catalytic subunit delta isoform [K00922; EC 2.7.1.153]
sl (109852947): 1-phosphatidylinositol 4,5-bisphosphate phosphodiesterase gamma-1 isoform X1 [K01116; EC 3.1.4.11]
109855144: catenin beta 1 [K02105]
Pi3K21B (109854747): phosphoinositide-3-kinase regulatory subunit alpha/beta/delta [K02649]
Pkc53E (109859297): protein kinase C, brain isozyme isoform X1 [K02677; EC 2.7.11.13]
109852652: glycogen synthase kinase-3 beta-like isoform X1 [K03083; EC 2.7.11.26]
Traf6 (109851970): TNF receptor-associated factor 6 [K03175; EC 2.3.2.27]
109853092: partitioning defective 3 homolog [K04237]
vap (109860610): Ras GTPase-activating protein 1 [K04352]
Rap1 (109860604): Ras-related protein Rap-1A [K04353]
drk (109851629): growth factor receptor-bound protein 2 [K04364]
Dsor1 (109856723): dual specificity mitogen-activated protein kinase kinase 1 [K04368; EC 2.7.12.2]
rl (109859229): mitogen-activated protein kinase 1 [K04371; EC 2.7.11.24]
109854792: ras-like GTP-binding protein RhoL isoform X1 [K04392]
Mtl (109860501): ras-related C3 botulinum toxin substrate 1 [K04392]
Rac1 (109860537): ras-related protein Rac1 [K04392]
109859709: cdc42 homolog isoform X1 [K04393]
109859949: cdc42 homolog [K04393]
bsk (109856677): stress-activated protein kinase JNK [K04440; EC 2.7.11.24]
109859454: mitogen-activated protein kinase 14B-like isoform X1 [K04441; EC 2.7.11.24]
Akt (109856121): RAC-beta serine/threonine-protein kinase B [K04456; EC 2.7.11.1]
Rho1 (109856895): ras-like GTP-binding protein Rho1 isoform X1 [K04513]
Appl (109856822): beta-amyloid-like protein isoform X1 [K04520]
shaker (109858516): potassium voltage-gated channel Shaker-related subfamily A member 1 [K04874]
IRSp53 (109863869): BAI1-associated protein 2 [K05627]
109856921: atrophin-1 interacting protein 3 (BAI1-associated protein 1) [K05631]
109852450: actin-5, muscle-specific isoform X1 [K05692]
Arp1 (109859067): actin-5C [K05692]
Lar (109857226): tyrosine-protein phosphatase Lar isoform X1 [K05695; EC 3.1.3.48]
Actn (109863707): alpha-actinin, sarcomeric isoform X1 [K05699]
Vinc (109857525): vinculin isoform X1 [K05700]
pyd (109860945): tight junction protein 1 [K05701]
cno (109858011): afadin [K05702]
Src64B (109856027): tyrosine-protein kinase Src64B isoform X1 [K05704; EC 2.7.10.2]
109855970: integrin beta-PS-like [K05719]
mys (109862663): integrin beta-PS isoform X1 [K05719]
Fak (109858447): focal adhesion kinase 1 isoform X1 [K05725; EC 2.7.10.2]
Csk (109852620): tyrosine-protein kinase CSK isoform X1 [K05728; EC 2.7.10.4]
Vav (109858791): guanine nucleotide exchange factor VAV [K05730]
mbt (109859795): serine/threonine-protein kinase PAK mbt [K05736; EC 2.7.11.1]
Arpc5 (109856495): actin related protein 2/3 complex, subunit 5 [K05754]
Arpc4 (109864190): actin related protein 2/3 complex, subunit 4 [K05755]
Arpc3A (109863271): actin related protein 2/3 complex, subunit 3 [K05756]
Arpc1 (109854727): actin related protein 2/3 complex, subunit 1A/1B [K05757]
Arpc2 (109856433): actin related protein 2/3 complex, subunit 2 [K05758]
Pax (109861794): paxillin [K05760]
aPKC (109859725): atypical protein kinase C isoform X1 [K06069; EC 2.7.11.13]
smash (109859782): uncharacterized protein LOC109859782 isoform X1 [K06084]
CAP (109854315): sorbin and SH3 domain containing protein 1 [K06086]
par-6 (109853058): partitioning defective protein 6 [K06093]
CASK (109852167): peripheral plasma membrane protein CASK isoform X1 [K06103; EC 2.7.11.1]
alpha-Spec (109861306): spectrin alpha, non-erythrocytic (fodrin) [K06114]
Pdk1 (109859788): 3-phosphoinositide-dependent protein kinase 1 [K06276; EC 2.7.11.1]
Fas2 (109851696): neural cell adhesion molecule [K06491]
Abl (109862116): tyrosine-protein kinase Abl isoform X1 [K06619; EC 2.7.10.2]
109854238: roundabout homolog 2-like [K06754]
Nrg (109854125): neuronal cell adhesion molecule [K06756]
109856650: cell adhesion molecule 2 [K06782]
109855551: cell adhesion molecule 4 [K06783]
109851651: slit 1 [K06838]
sli (109863908): slit 2 [K06839]
109857496: netrin 1 [K06843]
109861190: tyrosine-protein phosphatase corkscrew-like isoform X1 [K07293; EC 3.1.3.48]
109860231: lymphocyte cytosolic protein 2 [K07361]
109853766: tubulin alpha-3 chain-like [K07374]
109856084: tubulin alpha-2/alpha-4 chain-like [K07374]
109856187: tubulin alpha-1 chain-like [K07374]
109856852: tubulin alpha chain-like isoform X1 [K07374]
109856917: tubulin alpha-1 chain [K07374]
109862329: tubulin alpha chain-like isoform X1 [K07374]
109855460: tubulin beta chain-like [K07375]
109855461: tubulin beta chain-like [K07375]
109855477: tubulin beta-1 chain [K07375]
109858871: tubulin beta chain [K07375]
109856698: uncharacterized protein LOC109856698 isoform X1 [K07378]
NLG-3 (109856699): neuroligin-4, Y-linked [K07378]
NLG-4 (109856700): neuroligin-4, Y-linked-like [K07378]
Nrx-IV (109856548): contactin associated protein-like 2 [K07380]
109857718: SLIT-ROBO Rho GTPase activating protein [K07526]
Arf51F (109860561): ADP-ribosylation factor 6 [K07941]
109856330: Rap guanine nucleotide exchange factor 2 [K08018]
109863641: microtubule-associated protein futsch-like isoform X1 [K09255]
zip (109851692): myosin heavy chain, non-muscle isoform X1 [K10352]
109852758: dynein light chain LC8-type [K10418]
Mlc-c (109860091): myosin-2 essential light chain isoform X1 [K12751]
sqh (109853960): myosin regulatory light chain sqh [K12757]
Arr2 (109855253): arrestin-2 [K13805]
Arp2 (109858945): actin-related protein 2 isoform X1 [K17260]
Arp3 (109863823): actin-related protein 3 [K18584]
dock (109861548): NCK adaptor protein 2 [K19862]
109851685: metastasis suppressor protein 1 [K20128]
Dok (109861503): docking protein 2 [K20234]
Grip (109860388): glutamate receptor-interacting protein [K20251]
ckn (109855820): CASK-interacting protein [K21952]
109863773: neural Wiskott-Aldrich syndrome protein [K23612]
cora (109859841): band 4.1-like protein 1/2/3 [K23961]
sns (109857854): nephrin [K24496]
109855445: Kirrel/Neph family protein [K25874]
Liprin-alpha (109858420): liprin-alpha [K26226]
vari (109851797): MAGUK p55 subfamily member 6 [K28619]

This pathway is IgSF CAM signaling - Pseudomyrmex gracilis (graceful twig ant).
KEGG pathway pgc04517
